Organism: Octadecabacter arcticus 238. Proteins placed by automatic annotation (unreviewed entries).

Sub-pathway: CoA from (R)-pantothenate
Step 1 of 5: pantothenate kinase (EC 2.7.1.33). Genes: coaX (OA238_c28510, M9RM99)
  (R)-pantothenate + ATP = (R)-4'-phosphopantothenate + ADP + H(+) [RHEA:16373]
Step 3 of 5: phosphopantothenoylcysteine decarboxylase (EC 4.1.1.36); phosphopantothenate--cysteine ligase (CTP) (EC 6.3.2.5). Genes: coaBC (OA238_c04770, M9REU2)
  N-[(R)-4-phosphopantothenoyl]-L-cysteine + H(+) = (R)-4'-phosphopantetheine + CO2 [RHEA:16793]
  (R)-4'-phosphopantothenate + L-cysteine + CTP = N-[(R)-4-phosphopantothenoyl]-L-cysteine + CMP + diphosphate + H(+) [RHEA:19397]
Step 4 of 5: pantetheine-phosphate adenylyltransferase (EC 2.7.7.3). Genes: coaD (OA238_c11800, M9RGM8)
  (R)-4'-phosphopantetheine + ATP + H(+) = 3'-dephospho-CoA + diphosphate [RHEA:19801]
Step 5 of 5: dephospho-CoA kinase (EC 2.7.1.24). Genes: coaE (OA238_c44210, M9RRD7)
  3'-dephospho-CoA + ATP = ADP + CoA + H(+) [RHEA:18245]

Pathway: coenzyme A biosynthesis (cofactor biosynthesis) in Octadecabacter arcticus 238.
